Pathway: One carbon pool by folate - Streptomyces cynarae
KEGG pathway scyn00670
Organism: Streptomyces cynarae (Prokaryotes > Bacteria > Actinomycetota > Streptomyces)
Genes are placed on KEGG's reference pathway by orthology. The organism may not use every step.
Class: Metabolism > Metabolism of cofactors and vitamins

## Methionine degradation (module M00035, complete in this genome)
1) L-Methionine => S-Adenosyl-L-methionine. Orthophosphate + Diphosphate + S-Adenosyl-L-methionine <=> ATP + L-Methionine + H2O (R00177, EC 2.5.1.6). Catalysed by S-adenosylmethionine synthetase: metK (N8I84_08050).
2) S-Adenosyl-L-methionine => S-Adenosyl-L-homocysteine. S-Adenosyl-L-methionine + DNA cytosine <=> S-Adenosyl-L-homocysteine + 5-Methylcytosine in DNA (R04858, EC 2.1.1.37). Catalysed by DNA (cytosine-5)-methyltransferase 1: N8I84_15730, N8I84_15735.
3) S-Adenosyl-L-homocysteine => L-Homocysteine. S-Adenosyl-L-homocysteine + H2O <=> Adenosine + L-Homocysteine (R00192, EC 3.13.2.1). Catalysed by adenosylhomocysteinase: ahcY (N8I84_16605).
4) L-Serine + L-Homocysteine => L-Cystathionine. L-Serine + L-Homocysteine <=> L-Cystathionine + H2O (R01290, EC 4.2.1.22). Catalysed by cystathionine beta-synthase: N8I84_16935.

## Betaine biosynthesis, choline => betaine (module M00555, complete in this genome)
1) Choline => Betaine aldehyde. Choline + Acceptor <=> Betaine aldehyde + Reduced acceptor (R01025, EC 1.1.99.1). Catalysed by choline dehydrogenase: betA (N8I84_06805).
2) Betaine aldehyde => Betaine. Betaine aldehyde + NAD+ + H2O <=> Betaine + NADH + 2 H+ (R02565, EC 1.2.1.8). Catalysed by betaine-aldehyde dehydrogenase: N8I84_24545, N8I84_28555, N8I84_28600. Alternatively: Betaine aldehyde + NADP+ + H2O <=> Betaine + NADPH + 2 H+ (R02566, EC 1.2.1.8). Catalysed by betaine-aldehyde dehydrogenase: N8I84_24545, N8I84_28555, N8I84_28600.

## C1-unit interconversion, prokaryotes (module M00140, partly present)
1) Tetrahydrofolate <=> 5,10-Methylenetetrahydrofolate. 5,10-Methylenetetrahydrofolate + Glycine + H2O <=> Tetrahydrofolate + L-Serine (R00945, EC 2.1.2.1). Catalysed by glycine hydroxymethyltransferase: N8I84_06760, N8I84_24605, N8I84_27120, N8I84_27655.
2) 5,10-Methylenetetrahydrofolate <=> 5,10-Methenyltetrahydrofolate. 5,10-Methylenetetrahydrofolate + NADP+ <=> 5,10-Methenyltetrahydrofolate + NADPH (R01220, EC 1.5.1.5). Catalysed by methylenetetrahydrofolate dehydrogenase (NADP+) / methenyltetrahydrofolate cyclohydrolase: N8I84_06765, N8I84_24515.
3) 5,10-Methenyltetrahydrofolate <=> 10-Formyltetrahydrofolate. 5,10-Methenyltetrahydrofolate + H2O <=> 10-Formyltetrahydrofolate + H+ (R01655, EC 3.5.4.9). Catalysed by methylenetetrahydrofolate dehydrogenase (NADP+) / methenyltetrahydrofolate cyclohydrolase: N8I84_06765, N8I84_24515.
4) 10-Formyltetrahydrofolate <=> Tetrahydrofolate. Reaction R00943. No gene is listed for this step.

## Further reactions
L-Cystathionine => L-Cysteine. L-Cystathionine + H2O <=> L-Cysteine + Ammonia + 2-Oxobutanoate (R01001, EC 4.4.1.1). Catalysed by cystathionine gamma-lyase: N8I84_20605.
Tetrahydrofolate + N,N-Dimethylglycine => 5,10-Methylenetetrahydrofolate + Sarcosine. N,N-Dimethylglycine + Tetrahydrofolate + Oxygen <=> Sarcosine + 5,10-Methylenetetrahydrofolate + Hydrogen peroxide (R01564, EC 1.5.3.10). Catalysed by dimethylglycine oxidase: N8I84_06770.
5-Methyltetrahydrofolate <=> Tetrahydrofolate. 5-Methyltetrahydrofolate + L-Homocysteine <=> Tetrahydrofolate + L-Methionine (R00946, EC 2.1.1.13). Catalysed by 5-methyltetrahydrofolate--homocysteine methyltransferase: metH (N8I84_09060).
Tetrahydrofolate <=> 5,10-Methylenetetrahydrofolate. [Protein]-S8-aminomethyldihydrolipoyllysine + Tetrahydrofolate <=> Dihydrolipoylprotein + 5,10-Methylenetetrahydrofolate + Ammonia (R04125, EC 2.1.2.10). Catalysed by glycine cleavage system T protein (aminomethyltransferase): gcvT (N8I84_27665).
5,10-Methylenetetrahydrofolate <=> Tetrahydrofolate. 5,10-Methylenetetrahydrofolate + dUMP + NADPH + H+ <=> Tetrahydrofolate + dTMP + NADP+ (R06613, EC 2.1.1.148). Catalysed by thymidylate synthase (FAD): thyX (N8I84_29145).
5,10-Methylenetetrahydrofolate => 5-Methyltetrahydrofolate. 5-Methyltetrahydrofolate + NAD+ <=> 5,10-Methylenetetrahydrofolate + NADH + H+ (R07168, EC 1.5.1.54). Catalysed by methylenetetrahydrofolate reductase (NADH): N8I84_06800, metF (N8I84_11740).
5,10-Methenyltetrahydrofolate => Folinic acid. Folinic acid <=> 5,10-Methenyltetrahydrofolate + H2O (R02300, EC 2.1.2.10). Catalysed by glycine cleavage system T protein (aminomethyltransferase): gcvT.
Folinic acid => 5,10-Methenyltetrahydrofolate. ATP + Folinic acid + H+ <=> ADP + Orthophosphate + 5,10-Methenyltetrahydrofolate (R02301, EC 6.3.3.2). Catalysed by 5-formyltetrahydrofolate cyclo-ligase: N8I84_17605.
5,10-Methenyltetrahydrofolate => Tetrahydrofolate. 5'-Phosphoribosylglycinamide + 5,10-Methenyltetrahydrofolate + H2O <=> 5'-Phosphoribosyl-N-formylglycinamide + Tetrahydrofolate (R04326, EC 2.1.2.2). Catalysed by phosphoribosylglycinamide formyltransferase 1: purN (N8I84_24500).
10-Formyltetrahydrofolate => Tetrahydrofolate. 10-Formyltetrahydrofolate + H2O <=> Formate + Tetrahydrofolate (R00944, EC 3.5.1.10). Catalysed by formyltetrahydrofolate deformylase: purU (N8I84_06795), purU (N8I84_18480).
10-Formyltetrahydrofolate <=> Tetrahydrofolate. 10-Formyltetrahydrofolate + 5'-Phosphoribosylglycinamide <=> Tetrahydrofolate + 5'-Phosphoribosyl-N-formylglycinamide (R04325, EC 2.1.2.2). Catalysed by phosphoribosylglycinamide formyltransferase 1: purN.
10-Formyltetrahydrofolate <=> Tetrahydrofolate. 10-Formyltetrahydrofolate + 1-(5'-Phosphoribosyl)-5-amino-4-imidazolecarboxamide <=> Tetrahydrofolate + 1-(5'-Phosphoribosyl)-5-formamido-4-imidazolecarboxamide (R04560, EC 2.1.2.3). Catalysed by phosphoribosylaminoimidazolecarboxamide formyltransferase / IMP cyclohydrolase: N8I84_01595, purH (N8I84_24505).
L-Homocysteine => L-Methionine. S-Methyl-L-methionine + L-Homocysteine <=> 2 L-Methionine (R11063, EC 2.1.1.10). Catalysed by homocysteine S-methyltransferase: mmuM (N8I84_30815).

## Other genes on the map
gcvP (N8I84_07480): aminomethyl-transferring glycine dehydrogenase [K00281; EC 1.4.4.2]
lpdA (N8I84_12095): dihydrolipoyl dehydrogenase [K00382; EC 1.8.1.4]
lpdA (N8I84_34495): dihydrolipoyl dehydrogenase [K00382; EC 1.8.1.4]
gcvH (N8I84_27660): glycine cleavage system protein GcvH [K02437]

## Modules complete in this genome
Methionine degradation (M00035)
Cysteine biosynthesis, homocysteine + serine => cysteine (M00338)
Betaine biosynthesis, choline => betaine (M00555)
Glycine cleavage system (M00621)
